Nucleotides and nucleic acids in Fructobacillus ficulneus JCM 12225
Subsystem of EMBL GEMs Fructobacillus ficulneus JCM 12225, a genome-scale metabolic model of Fructobacillus ficulneus JCM 12225. It holds 8 reactions and 6 genes.
The model file names no subsystems; reactions are grouped by the subsystem or pathway that their identifiers have in BiGG, VMH, KEGG or MetaCyc, so a group may be only a fragment of its pathway.

1. Deoxycytidine kinase (ADADir), EC 2.7.1.145, 2.7.1.213, 2.7.1.74
   ATP + Deoxycytidine => ADP + DCMP + H+  (cytosol)
   Genes: WP_061993854.1

2. NAD kinase  GTP (NADK1), EC 2.7.1.23
   GTP + NAD+ => GDP + H+ + NADP+  (cytosol)
   Genes: WP_061993120.1

3. NAD kinase  dATP (NADK2), EC 2.7.1.23
   DATP + NAD+ => DADP + H+ + NADP+  (cytosol)
   Genes: WP_061993120.1

4. NAD kinase  dGTP (NADK3), EC 2.7.1.23
   DGTP + NAD+ => DGDP + H+ + NADP+  (cytosol)
   Genes: WP_061993120.1

5. NAD kinase  dCTP (NADK4), EC 2.7.1.23
   DCTP + NAD+ => DCDP + H+ + NADP+  (cytosol)
   Genes: WP_061993120.1

6. NAD kinase  dTTP (NADK5), EC 2.7.1.23
   DTTP + NAD+ => DTDP + H+ + NADP+  (cytosol)
   Genes: WP_061993120.1

7. Phosphoribosylformylglycinamidine synthase (PRFGS_1), EC 6.3.5.3
   ATP + N2-Formyl-N1-(5-phospho-D-ribosyl)glycinamide + L-Glutamine + H2O => ADP + 2-(Formamido)-N1-(5-phospho-D-ribosyl)acetamidine + L-Glutamate + 2 H+ + Phosphate  (cytosol)
   Genes: WP_061992906.1 and WP_061992908.1 and WP_083989223.1

8. Phosphoribosylaminoimidazole synthetase (PRAIS_1), EC 6.3.3.1
   ATP + 2-(Formamido)-N1-(5-phospho-D-ribosyl)acetamidine => ADP + 5-amino-1-(5-phospho-D-ribosyl)imidazole + H+ + Phosphate  (cytosol)
   Genes: WP_061992905.1

Genes: WP_061993854.1, WP_061993120.1, WP_061992905.1, WP_061992906.1, WP_061992908.1, WP_083989223.1